Organism: Carnobacterium divergens DSM 20623. Proteins placed by automatic annotation (unreviewed entries).

Member: D-alanine--[D-alanyl-carrier protein] ligase (EC 6.2.1.54). Genes: dltA (IV74_GL002387, A0A0R2HPN1)
  holo-[D-alanyl-carrier protein] + D-alanine + ATP = D-alanyl-[D-alanyl-carrier protein] + AMP + diphosphate [RHEA:55132]
Other members. Genes: IV74_GL002386 (A0A0R2HQS0), IV74_GL002384 (A0A0R2HWS6), dltC (IV74_GL002385, A0A0R2HZ39)

Pathway: lipoteichoic acid biosynthesis (cell wall biogenesis) in Carnobacterium divergens DSM 20623.
